Organism: Sequoiadendron giganteum
Source: MapMan bin assignment (PLAZA 5.0)

Genes assigned to this bin (4):
SEGI_08373, SEGI_15142, SEGI_21575, SEGI_39140

MapMan bin: Protein modification > phosphorylation > CMGC protein kinase superfamily > CDK protein kinase families > protein kinase (CDKB)
Identifier: 18.4.3.1.2
Parent bin: Protein modification > phosphorylation > CMGC protein kinase superfamily > CDK protein kinase families
